Gut microbiome atlas model msp_1839: One carbon pool by folate
Organism: unclassified Muribaculaceae (metagenomic species pangenome msp_1839)
16 reactions.
The model file names no subsystems; reactions are grouped by the subsystem or pathway that their identifiers have in BiGG, VMH, KEGG or MetaCyc, so a group may be only a fragment of its pathway.

- NADH + H+ + Dihydrofolate → NAD + Tetrahydrofolate in the cytosol. 5,6,7,8-Tetrahydrofolate:NAD+ oxidoreductase (EC 1.5.1.3), no gene assigned.
- ATP + Formate + Tetrahydrofolate → ADP + Phosphate + 10-Formyltetrahydrofolate in the cytosol. Formate:tetrahydrofolate ligase (ADP-forming) (EC 3.5.4.9, 6.3.4.3), no gene assigned.
- H2O + 5-10-Methenyltetrahydrofolate ⇌ H+ + 10-Formyltetrahydrofolate in the cytosol. 5,10-Methenyltetrahydrofolate 5-hydrolase(decyclizing) (EC 3.5.4.9, 6.3.4.3), no gene assigned.
- 10-Formyltetrahydrofolate + L-Methionyl-tRNA → H+ + Tetrahydrofolate + N-Formylmethionyl-tRNA in the cytosol. 10-Formyltetrahydrofolate:L-methionyl-tRNA N-formyltransferase (EC 2.1.2.9), no gene assigned.
- 2 NADP + Tetrahydrofolate → 2 NADPH + 2 H+ + Folate in the cytosol. dihydrofolate reductase (EC 1.5.1.3), no gene assigned.
- 2 NAD + Tetrahydrofolate ⇌ 2 NADH + 2 H+ + Folate in the cytosol. 5,6,7,8-Tetrahydrofolate:NAD+ oxidoreductase (EC 1.5.1.3), no gene assigned.
- NADPH + H+ + Dihydrofolate → NADP + Tetrahydrofolate in the cytosol. 5,6,7,8-Tetrahydrofolate:NADP+ oxidoreductase (EC 1.5.1.3), no gene assigned.
- NADP + 5-10-Methylenetetrahydrofolate ⇌ NADPH + 5-10-Methenyltetrahydrofolate in the cytosol. 5,10-methylenetetrahydrofolate:NADP+ oxidoreductase (EC 1.5.1.5), no gene assigned.
- H2O + 5-10-Methenyltetrahydrofolate ⇌ H+ + 5-Formyltetrahydrofolate in the cytosol. S-Aminomethyldihydrolipoylprotein:(6S)-tetrahydrofolate (EC 2.1.2.10), no gene assigned.
- ATP + 5-Formyltetrahydrofolate → ADP + Phosphate + 5-10-Methenyltetrahydrofolate in the cytosol. 5-Formyltetrahydrofolate cyclo-ligase (ADP-forming) (EC 6.3.3.2), no gene assigned.
- H2O + 5-10-Methenyltetrahydrofolate + GAR → 2 H+ + Tetrahydrofolate + N-Formyl-GAR in the cytosol. rxn03005 (EC 2.1.2.2), no gene assigned.
- L-Glutamate + 5-Formyltetrahydrofolate → H+ + Tetrahydrofolate + N-Formyl-L-glutamate in the cytosol. 5-Formyltetrahydrofolate:L-glutamate N-formiminotransferase (EC 2.1.2.5), no gene assigned.
- NAD + Dihydrofolate → NADH + H+ + Folate in the cytosol. Dihydrofolate:NAD+ oxidoreductase (EC 1.5.1.3), no gene assigned.
- NADP + Dihydrofolate → NADPH + H+ + Folate in the cytosol. Dihydrofolate:NADP+ oxidoreductase (EC 1.5.1.3), no gene assigned.
- 2 H+ + 5-Formiminotetrahydrofolate → NH3 + 5-10-Methenyltetrahydrofolate in the cytosol. 5-Formiminotetrahydrofolate ammonia-lyase (cyclizing) (EC 4.3.1.4), no gene assigned.
- NADH + H+ + 5-10-Methylenetetrahydrofolate → NAD + 5-Methyltetrahydrofolate in the cytosol. 5-methyltetrahydrofolate:NAD+ oxidoreductase (EC 1.5.1.20), no gene assigned.